# Riboflavin metabolism - Bacteroides salyersiae
KEGG pathway bsal00740
Organism: Bacteroides salyersiae (Prokaryotes > Bacteria > Bacteroidota > Bacteroides)
Derived from the reference map by orthology, which does not show that the pathway is active here.
Only part of this genome's gene assignments is listed here.
Class: Metabolism > Metabolism of cofactors and vitamins

Riboflavin biosynthesis, plants and bacteria, GTP => riboflavin/FMN/FAD (module M00125, complete in this genome):
(1) GTP => 2,5-Diamino-6-(5-phospho-D-ribosylamino)pyrimidin-4(3H)-one. GTP + 4 H2O <=> Formate + 2,5-Diamino-6-(5-phospho-D-ribosylamino)pyrimidin-4(3H)-one + 2 Orthophosphate (R00425, EC 3.5.4.25). Catalysed by 3,4-dihydroxy 2-butanone 4-phosphate synthase / GTP cyclohydrolase II: K6V25_07110.
(2) 2,5-Diamino-6-(5-phospho-D-ribosylamino)pyrimidin-4(3H)-one => 5-Amino-6-(5'-phosphoribosylamino)uracil. 2,5-Diamino-6-(5-phospho-D-ribosylamino)pyrimidin-4(3H)-one + H2O <=> 5-Amino-6-(5'-phosphoribosylamino)uracil + Ammonia (R03459, EC 3.5.4.26). Catalysed by diaminohydroxyphosphoribosylaminopyrimidine deaminase / 5-amino-6-(5-phosphoribosylamino)uracil reductase: ribD (K6V25_06365).
(3) 5-Amino-6-(5'-phosphoribosylamino)uracil => 5-Amino-6-(5'-phospho-D-ribitylamino)uracil. 5-Amino-6-(5'-phospho-D-ribitylamino)uracil + NADP+ <=> 5-Amino-6-(5'-phosphoribosylamino)uracil + NADPH + H+ (R03458, EC 1.1.1.193). Catalysed by diaminohydroxyphosphoribosylaminopyrimidine deaminase / 5-amino-6-(5-phosphoribosylamino)uracil reductase: ribD.
(4) 5-Amino-6-(5'-phospho-D-ribitylamino)uracil => 5-Amino-6-(1-D-ribitylamino)uracil. 5-Amino-6-(5'-phospho-D-ribitylamino)uracil + H2O <=> 5-Amino-6-(1-D-ribitylamino)uracil + Orthophosphate (R07280, EC 3.1.3.104). Catalysed by 5-amino-6-(5-phospho-D-ribitylamino)uracil phosphatase: K6V25_20420.
(5) New starting compound: D-Ribulose 5-phosphate => L-3,4-Dihydroxybutan-2-one 4-phosphate. D-Ribulose 5-phosphate <=> L-3,4-Dihydroxybutan-2-one 4-phosphate + Formate (R07281, EC 4.1.99.12). Catalysed by 3,4-dihydroxy 2-butanone 4-phosphate synthase / GTP cyclohydrolase II: K6V25_07110.
(6) 5-Amino-6-(1-D-ribitylamino)uracil + L-3,4-Dihydroxybutan-2-one 4-phosphate => 6,7-Dimethyl-8-(D-ribityl)lumazine. 5-Amino-6-(1-D-ribitylamino)uracil + L-3,4-Dihydroxybutan-2-one 4-phosphate <=> 6,7-Dimethyl-8-(D-ribityl)lumazine + 2 H2O + Orthophosphate (R04457, EC 2.5.1.78). Catalysed by 6,7-dimethyl-8-ribityllumazine synthase: ribH (K6V25_08935).
(7) 6,7-Dimethyl-8-(D-ribityl)lumazine => Riboflavin. 2 6,7-Dimethyl-8-(D-ribityl)lumazine <=> Riboflavin + 5-Amino-6-(1-D-ribitylamino)uracil (R00066, EC 2.5.1.9). Catalysed by riboflavin synthase: K6V25_17280.
(8) Riboflavin => FMN. ATP + Riboflavin <=> ADP + FMN (R00549, EC 2.7.1.26). Catalysed by riboflavin kinase / FMN adenylyltransferase: ribF (K6V25_02695).
(9) FMN => FAD. ATP + FMN <=> Diphosphate + FAD (R00161, EC 2.7.7.2). Catalysed by riboflavin kinase / FMN adenylyltransferase: ribF.

Further reactions:
Dimethylallyl diphosphate => Dimethylallyl phosphate. Dimethylallyl diphosphate + H2O <=> Dimethylallyl phosphate + Orthophosphate (R12896, EC 3.6.1.-). Catalysed by ADP-ribose diphosphatase: K6V25_02245.

Modules complete in this genome:
Riboflavin biosynthesis, plants and bacteria, GTP => riboflavin/FMN/FAD (M00125)
